MapMan bin: Protein biosynthesis > translation initiation > Pre-Initiation Complex (PIC) module > eIF2 Met-tRNA binding factor activity > eIF2-GDP recycling complex (eIF2B) > component eIF2B-delta
Species: Chenopodium quinoa
Database: MapMan bin assignment (PLAZA 5.0)
Identifier: 17.4.1.2.3.4
Parent bin: Protein biosynthesis > translation initiation > Pre-Initiation Complex (PIC) module > eIF2 Met-tRNA binding factor activity > eIF2-GDP recycling complex (eIF2B)

Genes assigned to this bin (4):
- AUR62032182
- LOC110724848 (translation initiation factor eIF-2B subunit delta-like)
- LOC110726105 (translation initiation factor eIF-2B subunit delta-like)
- LOC110728167 (translation initiation factor eIF-2B subunit delta-like)
